Taurine biosynthesis in Musca domestica

Class: Organosulfur biosynthesis. Proteins placed by automatic annotation (unreviewed entries).

Sub-pathway: hypotaurine from L-cysteine
Step 1 of 2: cysteine dioxygenase (EC 1.13.11.20). Genes: T1PG29
  L-cysteine + O2 = 3-sulfino-L-alanine + H(+) [RHEA:20441]
